A KEGG organism pathway
Organism: Acidiferrobacter sp. SPIII_3 (Prokaryotes > Bacteria > other Gammaproteobacteria > Acidiferrobacter)
Genes are placed on KEGG's reference pathway by orthology. The organism may not use every step.

[Genes]
C4901_05645: hypothetical protein [K13924; EC 2.1.1.80, 3.1.1.61]

Name of this pathway: Bacterial chemotaxis - Acidiferrobacter sp. SPIII_3
KEGG pathway acii02030
Class: Cellular Processes > Cell motility
